One subsystem of Path2Models BMID000000140399, a genome-scale metabolic model of Toxoplasma gondii ME49: 4 reactions and 1 gene.
The model assigns no subsystems; reactions are grouped by the KEGG pathway of their KEGG reaction, so a group may be only a fragment of its pathway. Arrows are two-way because the pipeline did not curate directions.

1. 3alpha,7alpha,12alpha,24-tetrahydroxy-5beta-cholestanoyl-CoA:NAD+ oxidoreductase, EC 1.1.1.35
   H(+) + NADH(2-) + 3alpha,7alpha,12alpha-trihydroxy-24-oxo-5beta-cholestan-26-oyl-CoA(4-) ⇌ (24R,25R)-3alpha,7alpha,12alpha,24-tetrahydroxy-5beta-cholestan-26-oyl-CoA + NAD(+)  (intracellular)
   Genes: HAD2SCP2

2. (24R,25R)-3alpha,7alpha,12alpha,24-tetrahydroxy-5beta-cholestanoyl-CoA hydro-lyase, EC 4.2.1.107
   H2O + (24E)-3alpha,7alpha,12alpha-trihydroxy-5beta-cholest-24-en-26-oyl-CoA ⇌ (24R,25R)-3alpha,7alpha,12alpha,24-tetrahydroxy-5beta-cholestan-26-oyl-CoA  (intracellular)
   Genes: HAD2SCP2

3. 3alpha,7alpha,24-trihydroxy-5beta-cholestanoyl-CoA:NAD+ oxidoreductase, EC 1.1.1.35
   H(+) + NADH(2-) + 3α,7α-dihydroxy-24-oxo-5β-cholestanoyl CoA ⇌ (24R,25R)-3α,7α,24-trihydroxy-5β-cholestanoyl CoA + NAD(+)  (intracellular)
   Genes: HAD2SCP2

4. 3alpha,7alpha,24-trihydroxy-5beta-cholestanoyl-CoA hydro-lyase [3alpha,7alpha-dihydroxy-5beta-cholest-24-enoyl-CoA-forming], EC 4.2.1.107
   H2O + (24E)-3α,7α-dihydroxy-5β-cholest-24-enoyl-CoA ⇌ (24R,25R)-3α,7α,24-trihydroxy-5β-cholestanoyl CoA  (intracellular)
   Genes: HAD2SCP2

Subsystem: Primary bile acid biosynthesis